Pathway: Carbon fixation pathways in prokaryotes - Vulcanisaeta moutnovskia
KEGG pathway vmo00720
Organism: Vulcanisaeta moutnovskia (Prokaryotes > Archaea > Thermoproteota > Vulcanisaeta)
Projected from a reference pathway through KEGG orthologs, so not all of it need apply to this organism.
Class: Metabolism > Energy metabolism

Carbon fixation is an important pathway for autotrophs living in various environments. Plants and cyanobacteria fix CO2 as organic compounds using solar energy mainly by the reductive pentose phosphate cycle (also called Calvin cycle, Calvin-Benson cycle, or Calvin-Benson-Bassham cycle). There are, at least, five additional carbon fixation pathways known to exist in autotrophic bacteria and archaea, which differ in reducing compounds, energy source, and oxygen sensitivity of enzymes. (i) The reductive citric acid cycle (Arnon-Buchanan cycle) is found in microaerophiles and anaerobes, such as green sulfur bacteria. In one complete turn of this cycle, four molecules of CO2 are fixed by the enzymes that are sensitive to oxygen, resulting in the production of one molecule of oxaloacetate, which is itself an intermediate of the cycle. (ii) The reductive acetyl-CoA pathway (Wood-Ljungdahl pathway) is found in strictly anaerobic bacteria and archaea (Proteobacteria, Planctomycetes, Spirochaetes, and Euryarchaeota), some of which are methane-forming. A bifunctional enzyme, carbon monoxide dehydrogenase/acetyl-CoA synthase, catalyzes the reactions from CO2 to CO and from CO2 to a methyl group, and then to generate acetyl-CoA. (iii) The 3-hydroxypropionate bicycle is found in some green non-sulphur bacteria of the family Chloroflexaceae. In one complete turn of this bicycle, three molecules of bicarbonate are converted into one molecule of pyruvate. In addition, this bicycle provides the secondary benefit of useful intermediates for biosynthesis: acetyl-CoA, glyoxylate, and succinyl-CoA. (iv) The hydroxypropionate-hydroxybutyrate cycle is found in aerobic Crenarchaeota, Acidianus, Metallosphaera, and Sulfolobales. Some of the intermediates and the carboxylation reactions are the same as in the 3-hydroxypropionate bicycle. One complete turn of this cycle generates two molecules of acetyl-CoA, one of which is reutilized in the the cycle and the other is removed for cell material biosynthesis. (v) The dicarboxylate-hydroxybutyrate cycle was named after its intermediates: succinate (a kind of dicarboxylate) and hydroxybutyrate. This cycle has been found only in Ignicoccus hospitals, a strictly anaerobic hyperthermophilic archaea. Recent genome study suggests that this cycle may exist in Desulfurococcales (to which Ignicoccus belongs) and Thermoproteales (a taxon close to the origin of archaea). The first half of the cycle, from acetyl-CoA to succinate-CoA, corresponds to the reductive citric acid cycle and the latter half of the cycle, from succinate-CoA to two molecules of acetyl-CoA, corresponds to the hydroxypropionate-hydroxybutyrate cycle.

Reductive citrate cycle (Arnon-Buchanan cycle) (module M00173, partly present):
(1) Acetyl-CoA => Pyruvate. 2 Reduced ferredoxin + Acetyl-CoA + CO2 + 2 H+ <=> 2 Oxidized ferredoxin + Pyruvate + CoA (R01196, EC 1.2.7.1, 1.2.7.11). Catalysed by pyruvate ferredoxin oxidoreductase alpha subunit: VMUT_0349, VMUT_0398, VMUT_1198; pyruvate ferredoxin oxidoreductase beta subunit: VMUT_0350, VMUT_0397, VMUT_1199; pyruvate ferredoxin oxidoreductase delta subunit: VMUT_0348, VMUT_0399, VMUT_1197; pyruvate ferredoxin oxidoreductase gamma subunit: VMUT_0347, VMUT_0400; 2-oxoglutarate/2-oxoacid ferredoxin oxidoreductase subunit alpha: VMUT_0033, VMUT_0152, VMUT_0638, VMUT_1234; 2-oxoglutarate/2-oxoacid ferredoxin oxidoreductase subunit beta: VMUT_0032, VMUT_0151, VMUT_0637, VMUT_1899.
(2) Pyruvate => Phosphoenolpyruvate. ATP + Pyruvate + Orthophosphate <=> AMP + Phosphoenolpyruvate + Diphosphate (R00206, EC 2.7.9.1). Catalysed by pyruvate, orthophosphate dikinase: VMUT_1318.
(3) Phosphoenolpyruvate => Oxaloacetate. Reaction R00345. No gene is listed for this step.
(4) Oxaloacetate => (S)-Malate. (S)-Malate + NAD+ <=> Oxaloacetate + NADH + H+ (R00342, EC 1.1.1.37). Catalysed by malate dehydrogenase: VMUT_0204.
(5) (S)-Malate <=> Fumarate. (S)-Malate <=> Fumarate + H2O (R01082, EC 4.2.1.2). Catalysed by fumarate hydratase subunit alpha: VMUT_0608; fumarate hydratase subunit beta: VMUT_0607.
(6) Fumarate <=> Succinate. Quinone + Succinate <=> Hydroquinone + Fumarate (R02164, EC 1.3.5.1). Catalysed by succinate dehydrogenase flavoprotein subunit: VMUT_0254; succinate dehydrogenase iron-sulfur subunit: VMUT_1328; succinate dehydrogenase cytochrome b subunit: VMUT_1329; succinate dehydrogenase membrane anchor subunit: VMUT_1330.
(7) Succinate => Succinyl-CoA. ATP + Succinate + CoA <=> ADP + Orthophosphate + Succinyl-CoA (R00405, EC 6.2.1.5). Catalysed by succinyl-CoA synthetase alpha subunit: VMUT_1961; succinyl-CoA synthetase beta subunit: VMUT_1962.
(8) Succinyl-CoA => 2-Oxoglutarate. 2 Reduced ferredoxin + Succinyl-CoA + CO2 + 2 H+ <=> 2 Oxidized ferredoxin + 2-Oxoglutarate + CoA (R01197, EC 1.2.7.11, 1.2.7.3). Catalysed by 2-oxoglutarate/2-oxoacid ferredoxin oxidoreductase subunit alpha: VMUT_0033, VMUT_0152, VMUT_0638, VMUT_1234; 2-oxoglutarate/2-oxoacid ferredoxin oxidoreductase subunit beta: VMUT_0032, VMUT_0151, VMUT_0637, VMUT_1899; 2-oxoglutarate ferredoxin oxidoreductase subunit delta: VMUT_0031; 2-oxoglutarate ferredoxin oxidoreductase subunit gamma: VMUT_0030, VMUT_0636.
(9) 2-Oxoglutarate => Isocitrate. Isocitrate + NADP+ <=> 2-Oxoglutarate + CO2 + NADPH + H+ (R00267, EC 1.1.1.42). Catalysed by isocitrate dehydrogenase: VMUT_0434.
(10) Isocitrate => cis-Aconitate. Isocitrate <=> cis-Aconitate + H2O (R01900, EC 4.2.1.3). Catalysed by aconitate hydratase: VMUT_2093.
(11) cis-Aconitate => Citrate. Citrate <=> cis-Aconitate + H2O (R01325, EC 4.2.1.3). Catalysed by aconitate hydratase: VMUT_2093.
(12) Citrate => (3S)-Citryl-CoA. Reaction R01322. No gene is listed for this step.
(13) (3S)-Citryl-CoA => Oxaloacetate + Acetyl-CoA. Reaction R00354. No gene is listed for this step.

Dicarboxylate-hydroxybutyrate cycle (module M00374, partly present):
(1) Acetyl-CoA => Pyruvate. Reaction R01196 (VMUT_0349, VMUT_0398, VMUT_1198, VMUT_0350, VMUT_0397, VMUT_1199, VMUT_0348, VMUT_0399, VMUT_1197, VMUT_0347, VMUT_0400, VMUT_0033, VMUT_0152, VMUT_0638, VMUT_1234, VMUT_0032, VMUT_0151, VMUT_0637, VMUT_1899), as in step 1 of module M00173.
(2) Pyruvate => Phosphoenolpyruvate. Reaction R00199. No gene is listed for this step.
(3) Phosphoenolpyruvate => Oxaloacetate. Reaction R00345. No gene is listed for this step.
(4) Oxaloacetate => (S)-Malate. Reaction R00342 (VMUT_0204), as in step 4 of module M00173.
(5) (S)-Malate <=> Fumarate. Reaction R01082 (VMUT_0608, VMUT_0607), as in step 5 of module M00173.
(6) Fumarate <=> Succinate. Reaction R02164 (VMUT_0254, VMUT_1328, VMUT_1329, VMUT_1330), as in step 6 of module M00173.
(7) Succinate => Succinyl-CoA. Reaction R00405 (VMUT_1961, VMUT_1962), as in step 7 of module M00173.
(8) Succinyl-CoA => Succinate semialdehyde. Reaction R09280. No gene is listed for this step.
(9) Succinate semialdehyde => 4-Hydroxybutanoic acid. Reaction R09281. No gene is listed for this step.
(10) 4-Hydroxybutanoic acid => 4-Hydroxybutyryl-CoA. Reaction R09279. No gene is listed for this step.
(11) 4-Hydroxybutyryl-CoA => Crotonoyl-CoA. 4-Hydroxybutyryl-CoA <=> Crotonoyl-CoA + H2O (R10782, EC 4.2.1.120). Catalysed by 4-hydroxybutyryl-CoA dehydratase / vinylacetyl-CoA-Delta-isomerase: VMUT_0681, VMUT_2253.
(12) Crotonoyl-CoA => (S)-3-Hydroxybutanoyl-CoA. (S)-3-Hydroxybutanoyl-CoA <=> Crotonoyl-CoA + H2O (R03026, EC 4.2.1.17). Catalysed by enoyl-CoA hydratase / 3-hydroxyacyl-CoA dehydrogenase: VMUT_0336, VMUT_1375.
(13) (S)-3-Hydroxybutanoyl-CoA => Acetoacetyl-CoA. (S)-3-Hydroxybutanoyl-CoA + NAD+ <=> Acetoacetyl-CoA + NADH + H+ (R01975, EC 1.1.1.35). Catalysed by enoyl-CoA hydratase / 3-hydroxyacyl-CoA dehydrogenase: VMUT_0336, VMUT_1375.
(14) Acetoacetyl-CoA => Acetyl-CoA. 2 Acetyl-CoA <=> CoA + Acetoacetyl-CoA (R00238, EC 2.3.1.9). Catalysed by acetyl-CoA C-acetyltransferase: VMUT_0215, VMUT_0378, VMUT_1227, VMUT_1228, VMUT_1376, VMUT_2294.

Further reactions:
  Propenoyl-CoA => Propanoyl-CoA. Propanoyl-CoA + NADP+ <=> Propenoyl-CoA + NADPH + H+ (R00919, EC 1.3.1.84). Catalysed by acryloyl-coenzyme A reductase: VMUT_1233.
  (R)-Methylmalonyl-CoA <=> Succinyl-CoA (R00833, EC 5.4.99.2). Catalysed by methylmalonyl-CoA mutase, N-terminal domain: VMUT_0924; methylmalonyl-CoA mutase, C-terminal domain: VMUT_0925.
  Acetate => Acetyl-CoA. ATP + Acetate + CoA <=> AMP + Diphosphate + Acetyl-CoA (R00235, EC 6.2.1.1). Catalysed by acetyl-CoA synthetase: VMUT_0086, VMUT_1281, VMUT_2290.

Compounds on the reference map, across all species:
CO2; Pyruvate; Acetyl-CoA; 2-Oxoglutarate; Acetate; Oxaloacetate; Succinate; Glyoxylate; Formate; Phosphoenolpyruvate; Malonyl-CoA; Succinyl-CoA; Propanoyl-CoA; Tetrahydrofolate; Fumarate; 5,10-Methylenetetrahydrofolate; (S)-Malate; Citrate; 3-Oxopropanoate; Acetyl phosphate; Succinate semialdehyde; 10-Formyltetrahydrofolate; CO; HCO3-; Isocitrate; Acetoacetyl-CoA; cis-Aconitate; 5-Methyltetrahydrofolate; 5,10-Methenyltetrahydrofolate; (3S)-Citryl-CoA; (S)-Methylmalonyl-CoA; Crotonoyl-CoA; Propenoyl-CoA; 4-Hydroxybutanoic acid; (3S)-Citramalyl-CoA; 3-Hydroxypropanoate; (S)-3-Hydroxybutanoyl-CoA; (R)-Methylmalonyl-CoA; L-Malyl-CoA; 3-Hydroxypropionyl-CoA; L-erythro-3-Methylmalyl-CoA; 2-Methylfumaryl-CoA; 4-Hydroxybutyryl-CoA; 3-Methylfumaryl-CoA

Related pathways:
  Carbon fixation by Calvin cycle
